Pathway: Phenylalanine metabolism - Raineyella fluvialis
KEGG pathway rain00360
Organism: Raineyella fluvialis (Prokaryotes > Bacteria > Actinomycetota > Raineyella)
The steps and any description are KEGG's general ones. This genome's genes are matched to them by orthology.
Class: Metabolism > Amino acid metabolism

[Trans-cinnamate degradation, trans-cinnamate => acetyl-CoA (module M00545, complete in this genome)]
(1) trans-Cinnamate => cis-3-(3-Carboxyethenyl)-3,5-cyclohexadiene-1,2-diol. trans-Cinnamate + Oxygen + NADH + H+ <=> cis-3-(3-Carboxyethenyl)-3,5-cyclohexadiene-1,2-diol + NAD+ (R06783, EC 1.14.12.19). Catalysed by 3-phenylpropionate/trans-cinnamate dioxygenase ferredoxin reductase component: Rai3103_14305, Rai3103_09215; 3-phenylpropionate/trans-cinnamate dioxygenase subunit alpha: Rai3103_07630; 3-phenylpropionate/trans-cinnamate dioxygenase ferredoxin component: Rai3103_07610.
(2) cis-3-(3-Carboxyethenyl)-3,5-cyclohexadiene-1,2-diol => trans-2,3-Dihydroxycinnamate. Reaction R06785. No gene is listed for this step.
(3) From the substrate of step 1: trans-Cinnamate => trans-3-Hydroxycinnamate. Reaction R06781. No gene is listed for this step.
(4) trans-3-Hydroxycinnamate => trans-2,3-Dihydroxycinnamate. trans-3-Hydroxycinnamate + Oxygen + NADH + H+ <=> trans-2,3-Dihydroxycinnamate + H2O + NAD+ (R06787, EC 1.14.13.127). Catalysed by 3-(3-hydroxy-phenyl)propionate hydroxylase: Rai3103_02130, Rai3103_08995.
(5) trans-2,3-Dihydroxycinnamate => 2-Hydroxy-6-ketononatrienedioate. trans-2,3-Dihydroxycinnamate + Oxygen <=> 2-Hydroxy-6-ketononatrienedioate (R06788, EC 1.13.11.16). Catalysed by 2,3-dihydroxyphenylpropionate 1,2-dioxygenase: Rai3103_02135, Rai3103_07640.
(6) 2-Hydroxy-6-ketononatrienedioate => 2-Hydroxy-2,4-pentadienoate. 2-Hydroxy-6-ketononatrienedioate + H2O <=> 2-Hydroxy-2,4-pentadienoate + Fumarate (R06789, EC 3.7.1.14). Catalysed by 2-hydroxy-6-oxonona-2,4-dienedioate hydrolase: Rai3103_07600.
(7) 2-Hydroxy-2,4-pentadienoate => 4-Hydroxy-2-oxopentanoate. 2-Hydroxy-2,4-pentadienoate + H2O <=> 4-Hydroxy-2-oxopentanoate (R02601, EC 4.2.1.80). Catalysed by 2-keto-4-pentenoate hydratase: Rai3103_12615.
(8) 4-Hydroxy-2-oxopentanoate => Acetaldehyde. Acetaldehyde + Pyruvate <=> 4-Hydroxy-2-oxopentanoate (R00750, EC 4.1.3.39). Catalysed by 4-hydroxy 2-oxovalerate aldolase: dmpG (Rai3103_00290).
(9) Acetaldehyde <=> Acetyl-CoA. Acetaldehyde + CoA + NAD+ <=> Acetyl-CoA + NADH + H+ (R00228, EC 1.2.1.10). Catalysed by acetaldehyde dehydrogenase: Rai3103_00285.

[Further reactions]
5-Carboxy-2-pentenoyl-CoA => (3S)-3-Hydroxyadipyl-CoA. 5-Carboxy-2-pentenoyl-CoA + H2O <=> (3S)-3-Hydroxyadipyl-CoA (R06942, EC 4.2.1.17). Catalysed by enoyl-CoA hydratase: Rai3103_03290.
(3S)-3-Hydroxyadipyl-CoA => 3-Oxoadipyl-CoA. (3S)-3-Hydroxyadipyl-CoA + NAD+ <=> 3-Oxoadipyl-CoA + NADH + H+ (R06941, EC 1.1.1.157). Catalysed by 3-hydroxybutyryl-CoA dehydrogenase: Rai3103_07425.
3-(2,3-Dihydroxyphenyl)propanoate => 2-Hydroxy-6-oxonona-2,4-diene-1,9-dioate. 3-(2,3-Dihydroxyphenyl)propanoate + Oxygen <=> 2-Hydroxy-6-oxonona-2,4-diene-1,9-dioate (R04376, EC 1.13.11.16). Catalysed by 2,3-dihydroxyphenylpropionate 1,2-dioxygenase: Rai3103_02135, Rai3103_07640.
2-Hydroxy-6-oxonona-2,4-diene-1,9-dioate => Succinate + 2-Hydroxy-2,4-pentadienoate. 2-Hydroxy-2,4-pentadienoate + Succinate <=> 2-Hydroxy-6-oxonona-2,4-diene-1,9-dioate + H2O (R02603, EC 3.7.1.14). Catalysed by 2-hydroxy-6-oxonona-2,4-dienedioate hydrolase: Rai3103_07600.
3-(3-Hydroxyphenyl)propanoic acid => 3-(2,3-Dihydroxyphenyl)propanoate. 3-(3-Hydroxyphenyl)propanoic acid + Oxygen + NADH + H+ <=> 3-(2,3-Dihydroxyphenyl)propanoate + H2O + NAD+ (R06786, EC 1.14.13.127). Catalysed by 3-(3-hydroxy-phenyl)propionate hydroxylase: Rai3103_02130, Rai3103_08995.
Phenylpropanoate => cis-3-(Carboxy-ethyl)-3,5-cyclo-hexadiene-1,2-diol. Phenylpropanoate + Oxygen + NADH + H+ <=> cis-3-(Carboxy-ethyl)-3,5-cyclo-hexadiene-1,2-diol + NAD+ (R06782, EC 1.14.12.19). Catalysed by 3-phenylpropionate/trans-cinnamate dioxygenase ferredoxin reductase component: Rai3103_14305, Rai3103_09215; 3-phenylpropionate/trans-cinnamate dioxygenase subunit alpha: Rai3103_07630; 3-phenylpropionate/trans-cinnamate dioxygenase ferredoxin component: Rai3103_07610.
Phenylpyruvate <=> L-Phenylalanine. L-Phenylalanine + 2-Oxoglutarate <=> Phenylpyruvate + L-Glutamate (R00694, EC 2.6.1.57, 2.6.1.9). Catalysed by histidinol-phosphate aminotransferase: Rai3103_09925; aromatic-amino-acid transaminase: Rai3103_05485.
2-Phenylacetamide => Phenylacetic acid. 2-Phenylacetamide + H2O <=> Phenylacetic acid + Ammonia (R02540, EC 3.5.1.4). Catalysed by amidase: Rai3103_04265, Rai3103_15225.
L-Phenylalanine => 2-Phenylacetamide. L-Phenylalanine + Oxygen <=> 2-Phenylacetamide + CO2 (R00698, EC 1.11.1.21). Catalysed by catalase-peroxidase: katG (Rai3103_05495).

[Modules complete in this genome]
Trans-cinnamate degradation, trans-cinnamate => acetyl-CoA (M00545)
